Chorismate biosynthesis in Mycobacterium hiberniae

Class: Metabolic intermediate biosynthesis. Proteins placed by automatic annotation (unreviewed entries).

Sub-pathway: chorismate from D-erythrose 4-phosphate and phosphoenolpyruvate
Step 1 of 7: 3-deoxy-7-phosphoheptulonate synthase (EC 2.5.1.54). Genes: aroG (MHIB_11700, A0A7I7X033)
  D-erythrose 4-phosphate + phosphoenolpyruvate + H2O = 7-phospho-2-dehydro-3-deoxy-D-arabino-heptonate + phosphate [RHEA:14717]
Step 2 of 7: 3-dehydroquinate synthase (EC 4.2.3.4). Genes: aroB (MHIB_17800, A0A7I7X1M5)
  7-phospho-2-dehydro-3-deoxy-D-arabino-heptonate = 3-dehydroquinate + phosphate [RHEA:21968]
Step 3 of 7: 3-dehydroquinate dehydratase (EC 4.2.1.10). Genes: aroQ (MHIB_17790, A0A7I7X3P8)
  3-dehydroquinate = 3-dehydroshikimate + H2O [RHEA:21096]
Step 5 of 7: shikimate kinase (EC 2.7.1.71). Genes: aroK (MHIB_17810, A0A7I7X3F0)
  shikimate + ATP = 3-phosphoshikimate + ADP + H(+) [RHEA:13121]
Step 6 of 7: 3-phosphoshikimate 1-carboxyvinyltransferase (EC 2.5.1.19). Genes: aroA (MHIB_23710, A0A7I7X528)
  3-phosphoshikimate + phosphoenolpyruvate = 5-O-(1-carboxyvinyl)-3-phosphoshikimate + phosphate [RHEA:21256]
Step 7 of 7: chorismate synthase (EC 4.2.3.5). Genes: aroC (MHIB_17820, A0A7I7X0Z3)
  5-O-(1-carboxyvinyl)-3-phosphoshikimate = chorismate + phosphate [RHEA:21020]
